Alternate Carbon Metabolism in Propionibacterium cyclohexanicum DSM 16859
Subsystem of EMBL GEMs Propionibacterium cyclohexanicum DSM 16859, a genome-scale metabolic model of Propionibacterium cyclohexanicum DSM 16859. It holds 74 reactions and 60 genes.
The model file names no subsystems; reactions are grouped by the subsystem or pathway that their identifiers have in BiGG, VMH, KEGG or MetaCyc, so a group may be only a fragment of its pathway.

- 5-Dehydro-D-gluconate + H+ + NADPH <=> D-Gluconate + NADP+ in the cytosol. 5-dehydro-D-gluconate reductase (EC 1.1.1.69), encoded by WP_091970405.1.
- ATP + D-Gluconate => 6-Phospho-D-gluconate + ADP + H+ in the cytosol. Gluconokinase (EC 2.7.1.12), encoded by WP_091970932.1.
- Arbutin 6-phosphate + H2O => D-Glucose 6-phosphate + Hydroquinone in the cytosol. Arbutin 6-phosphate glucohydrolase (EC 3.2.1.86), encoded by WP_091969317.1.
- D-Glucose 1-phosphate <=> D-Glucose 6-phosphate in the cytosol. Phosphoglucomutase (EC 5.4.2.5), encoded by WP_091968240.1.
- D-Glucose 6-phosphate + UDPglucose => H+ + Alpha,alpha'-Trehalose 6-phosphate + UDP in the cytosol. Alpha,alpha-trehalose-phosphate synthase (UDP-forming) (EC 2.4.1.15), encoded by WP_091971327.1.
- H2O + Alpha,alpha'-Trehalose 6-phosphate => D-Glucose 6-phosphate + D-Glucose in the cytosol. Trehalose-6-phosphate hydrolase (EC 3.2.1.93), encoded by WP_091968348.1.
- D-Glucose <=> D-Fructose in the cytosol. Xylose isomerase (EC 5.3.1.5), encoded by WP_091971077.1.
- ATP + D-Fructose => ADP + D-Fructose 6-phosphate + H+ in the cytosol. Hexokinase (D-fructose:ATP) (EC 2.7.1.4), encoded by WP_091970732.1 or WP_091970874.1.
- D-Fructose 6-phosphate + H2O => D-Fructose + Phosphate in the cytosol. D-fructose 6-phosphate phosphatase, encoded by WP_091969154.1.
- D-Mannose 6-phosphate <=> D-Fructose 6-phosphate in the cytosol. Mannose-6-phosphate isomerase (EC 5.3.1.8), encoded by WP_091969196.1 or WP_091971338.1.
- H2O + Alpha,alpha'-Trehalose 6-phosphate => Phosphate + Trehalose in the cytosol. Trehalose-phosphatase (EC 3.1.3.12), encoded by WP_091971308.1.
- Trehalose <=> Maltose in the cytosol. Maltose trehalose isomerase (EC 5.4.99.16), encoded by WP_091968347.1.
- Maltose + Maltotriose => D-Glucose + Maltotetraose in the cytosol. Amylomaltase (maltotriose) (EC 2.4.1.25), encoded by WP_091967360.1.
- Maltose + Maltotetraose => D-Glucose + Maltopentaose in the cytosol. Amylomaltase (maltotetraose) (EC 2.4.1.25), encoded by WP_091967360.1.
- Maltose + Maltopentaose => D-Glucose + Maltohexaose in the cytosol. Amylomaltase (maltopentaose) (EC 2.4.1.25), encoded by WP_091967360.1.
- Maltose + Maltohexaose => D-Glucose + Maltoheptaose in the cytosol. Amylomaltase (maltohexaose) (EC 2.4.1.25), encoded by WP_091967360.1.
- Maltoheptaose + Phosphate <=> D-Glucose 1-phosphate + Maltohexaose in the cytosol. Maltodextrin phosphorylase (maltoheptaose) (EC 2.4.1.1), no gene assigned.
- Maltohexaose => Maltotetraosyltrehalose in the cytosol. Maltooligosyltrehalose synthase (maltohexaose), no gene assigned.
- H2O + Maltotetraosyltrehalose => Maltotetraose + Trehalose in the cytosol. Maltooligosyltrehalose trehalohydrolase (maltotetraosyltrehalose), no gene assigned.
- H2O + Maltotetraose => D-Glucose + Maltotriose in the cytosol. Maltodextrin glucosidase (maltotetraose), encoded by WP_091968358.1.
- H2O + Maltotriose => D-Glucose + Maltose in the cytosol. Maltodextrin glucosidase (maltotriose) (EC 3.2.1.20), encoded by WP_091968358.1.
- N-Acetyl-D-glucosamine 6-phosphate + H2O => Acetate + D-Glucosamine 6-phosphate in the cytosol. N-acetylglucosamine-6-phosphate deacetylase (EC 3.5.1.25), encoded by WP_091970733.1.
- D-Glucosamine 6-phosphate + H2O => D-Fructose 6-phosphate + Ammonium in the cytosol. Glucosamine-6-phosphate deaminase (EC 3.5.99.6), encoded by WP_091970736.1.
- H2O + NAD+ + Phenylacetaldehyde <=> 2 H+ + NADH + Phenylacetic acid in the cytosol. Aldehyde dehydrogenase (phenylacetaldehyde, NAD) (EC 1.2.1.5), encoded by WP_091969668.1.
- Acetaldehyde + H2O + NAD+ => Acetate + 2 H+ + NADH in the cytosol. Aldehyde dehydrogenase (acetaldehyde, NAD) (EC 1.2.1.5), encoded by WP_091968898.1 or WP_091969668.1.
- Acetaldehyde + H2O + NADP+ => Acetate + 2 H+ + NADPH in the cytosol. Aldehyde dehydrogenase (acetaldehyde, NADP) (EC 1.2.1.5), encoded by WP_091968898.1.
- H2O + NADP+ + Propanal => 2 H+ + NADPH + Propionate (n-C3:0) in the cytosol. Aldehyde dehydrogenase (propanal, NADP), encoded by WP_091968898.1.
- ATP + CoA + Propionate (n-C3:0) => ADP + Phosphate + Propanoyl-CoA in the cytosol. Acetate-CoA ligase (ADP-forming) (EC 6.2.1.13), no gene assigned.
- 2-Oxobutanoate + CoA + Ferredoxin (oxidized form 4:2) <=> CO2 + H+ + Propanoyl-CoA + Ferredoxin (reduced form 4:2) in the cytosol. Pyruvate synthase, no gene assigned.
- Propanoyl-CoA + Succinate => Propionate (n-C3:0) + Succinyl-CoA in the cytosol. Propanoyl-CoA: succinate CoA-transferase (EC 2.8.3.1), encoded by WP_091969049.1.
- ADP + Propanoyl phosphate <=> ATP + Propionate (n-C3:0) in the cytosol. Propionate kinase (EC 2.7.2.15), encoded by WP_091968772.1 or WP_091971308.1.
- Succinyl-CoA => (R)-Methylmalonyl-CoA in the cytosol. Methylmalonyl-CoA mutase (EC 5.4.99.2), encoded by WP_091970901.1 or (WP_091967325.1 and WP_091967327.1).
- (R)-Methylmalonyl-CoA <=> (S)-Methylmalonyl-CoA in the cytosol. Methylmalonyl-CoA epimerase (EC 5.1.99.1), encoded by WP_091968234.1.
- H+ + (S)-Methylmalonyl-CoA => CO2 + Propanoyl-CoA in the cytosol. Methylmalonyl-CoA decarboxylase (EC 4.1.1.9), no gene assigned.
- Phosphate + Propanoyl-CoA => CoA + Propanoyl phosphate in the cytosol. Phosphate acetyltransferase (EC 2.3.1.8), encoded by WP_091968770.1.
- Allantoate + 2 H+ + 2 H2O => CO2 + 2 Ammonium + (-)-Ureidoglycolate in the cytosol. Allantoate amidohydrolase (EC 3.5.3.9), encoded by WP_091969801.1 or WP_091969838.1.
- L-Arabinose <=> L-Ribulose in the cytosol. L-arabinose isomerase (EC 5.3.1.4), encoded by WP_091967305.1.
- ATP + L-Ribulose => ADP + H+ + L-Ribulose 5-phosphate in the cytosol. L-ribulokinase (L-ribulose) (EC 2.7.1.16), encoded by WP_091970382.1.
- L-Ribulose 5-phosphate <=> D-Xylulose 5-phosphate in the cytosol. L-ribulose-phosphate 4-epimerase (EC 5.1.3.4), encoded by WP_091967304.1.
- Cytidine + H2O => Cytosine + D-Ribose in the cytosol. Cytidine hydrolase (EC 3.2.2.8), encoded by WP_091969074.1.
- ATP + D-Ribose => ADP + H+ + Alpha-D-Ribose 5-phosphate in the cytosol. Ribokinase (EC 2.7.1.15), encoded by WP_091969076.1.
- H2O + Alpha-D-Ribose 5-phosphate => Phosphate + D-Ribose in the cytosol. Ribose 5-phosphate phosphatase, encoded by WP_091969154.1.
- 2-Dehydro-3-deoxy-D-gluconate + ATP => 2-Dehydro-3-deoxy-D-gluconate 6-phosphate + ADP + H+ in the cytosol. 2-dehydro-3-deoxygluconokinase (EC 2.7.1.45), encoded by WP_091970668.1.
- ATP + D-Fructose 1-phosphate => ADP + D-Fructose 1,6-bisphosphate + H+ in the cytosol. Fructose-1-phosphate kinase (EC 2.7.1.56), encoded by WP_091969982.1.
- Beta D-Galactose => D-Galactose in the periplasm. Aldose-1-epimerase (EC 5.1.3.3), encoded by WP_091970158.1 or WP_091970409.1.
- H2O + Melibiose => D-Galactose + D-Glucose in the cytosol. A-galactosidase (melibiose) (EC 3.2.1.22), encoded by WP_091969141.1.
- ATP + D-Galactose <=> ADP + Alpha-D-Galactose 1-phosphate + H+ in the cytosol. Galactokinase (EC 2.7.1.6), encoded by WP_091968633.1.
- H+ + Hydroxypyruvate + NADH => (R)-Glycerate + NAD+ in the cytosol. Hydroxypyruvate reductase (NADH) (EC 1.1.1.81), encoded by WP_091968492.1.
- 2-Hydroxy-3-oxopropanoate + H+ + NADH <=> (R)-Glycerate + NAD+ in the cytosol. Tartronate semialdehyde reductase (EC 1.1.1.60), encoded by WP_091970397.1.
- 5-Dehydro-D-gluconate + H+ + NADH <=> L-Idonate + NAD+ in the cytosol. L-idonate 5-dehydrogenase (EC 1.1.1.366), encoded by WP_091970433.1.
- 5-Dehydro-D-gluconate + H+ + NADPH => L-Idonate + NADP+ in the cytosol. L-indonate 5-dehydrogenase (NADP) (EC 1.1.1.264), encoded by WP_091970433.1.
- H2O + Lactose => D-Galactose + D-Glucose in the cytosol. B-galactosidase (EC 3.2.1.23), encoded by WP_091968635.1.
- H2O + L-Lactaldehyde + NAD+ => 2 H+ + L-Lactate + NADH in the cytosol. Lactaldehyde dehydrogenase (EC 1.2.1.22), encoded by WP_091968898.1 or WP_091969668.1.
- H+ + L-Lactaldehyde + NADH <=> (S)-Propane-1,2-diol + NAD+ in the cytosol. Lacaldehyde reductase (S-propane-1,2-diol forming) (EC 1.1.1.77), no gene assigned.
- 2-Methylcitrate => Cis-2-Methylaconitate + H2O in the cytosol. 2-methylcitrate dehydratase (EC 4.2.1.79), no gene assigned.
- Cis-2-Methylaconitate + H2O <=> Methylisocitrate in the cytosol. 2-methylisocitrate dehydratase (EC 4.2.1.99), encoded by WP_091967727.1.
- 2-Oxobutanoate + CoA => Formate + Propanoyl-CoA in the cytosol. 2-Oxobutanoate formate lyase (EC 2.3.1.54), encoded by WP_091970854.1 or (WP_091970854.1 and WP_091970872.1).
- ATP + D-Tagatose 6-phosphate => ADP + H+ + D-Tagatose 1,6-biphosphate in the cytosol. Phosphofructokinase (EC 2.7.1.56), encoded by WP_091968880.1 or WP_091969512.1 or WP_091969982.1.
- D-Tagatose 1,6-biphosphate <=> Dihydroxyacetone phosphate + Glyceraldehyde 3-phosphate in the cytosol. Tagatose-bisphosphate aldolase (EC 4.1.2.40), no gene assigned.
- Glycerol 3-phosphate + NADP+ <=> Dihydroxyacetone phosphate + H+ + NADPH in the cytosol. Glycerol-3-phosphate dehydrogenase (NADP) (EC 1.1.1.94), encoded by WP_091968362.1 or WP_091970939.1.
- 2-Phosphoglycolate + H2O => Glycolate + Phosphate in the cytosol. Phosphoglycolate phosphatase (EC 3.1.3.18), encoded by WP_091969047.1.
- Glycolate + Ubiquinone-8 => Glyoxylate + Ubiquinol-8 in the cytosol. Glycolate oxidase, encoded by WP_091969172.1.
- Glycolate + Menaquinone 8 => Glyoxylate + Menaquinol 8 in the cytosol. Glycolate oxidase, encoded by WP_091969172.1.
- 2-Demethylmenaquinone 8 + Glycolate => 2-Demethylmenaquinol 8 + Glyoxylate in the cytosol. Glycolate oxidase, encoded by WP_091969172.1.
- D-Mannose 1-phosphate <=> D-Mannose 6-phosphate in the cytosol. Phosphomannomutase (EC 5.4.2.8), encoded by WP_091967455.1 or WP_091969370.1.
- H2O + D-Mannose 6-phosphate => D-Mannose + Phosphate in the cytosol. Mannose 6-phosphate phosphatase, encoded by WP_091968001.1 or WP_091969154.1.
- ATP + D-Mannose => ADP + H+ + D-Mannose 6-phosphate in the cytosol. Hexokinase (D-mannose:ATP) (EC 2.7.1.7), encoded by WP_091970732.1.
- H2O + Sucrose => D-Fructose + D-Glucose in the cytosol. Sucrose hydrolyzing enzyme (EC 3.2.1.48), no gene assigned.
- UDPglucose <=> UDPgalactose in the cytosol. UDPglucose 4-epimerase (EC 5.1.3.2), encoded by WP_091968811.1 or WP_091970302.1.
- H2O + Uridine => D-Ribose + Uracil in the cytosol. Uridine hydrolase (EC 3.2.2.3), encoded by WP_091969074.1.
- D-Xylose <=> D-Xylulose in the cytosol. Xylose isomerase (EC 5.3.1.5), encoded by WP_091971077.1.
- ATP + D-Xylulose => ADP + H+ + D-Xylulose 5-phosphate in the cytosol. Xylulokinase (EC 2.7.1.17), encoded by WP_091971083.1.
- Glycerol 3-phosphate + H2O => Glycerol + Phosphate in the cytosol. Glycerol-3-phosphatase (EC 3.1.3.21), encoded by WP_091969154.1.
- ATP + Glycerol => ADP + Glycerol 3-phosphate + H+ in the cytosol. Glycerol kinase (EC 2.7.1.30), encoded by WP_091966690.1.